Organism: Saccharum spontaneum
Source: MapMan bin assignment (PLAZA 5.0)

Genes assigned to this bin (5):
Sspon.03G0004810-2D Sspon.03G0035240-1B Sspon.03G0004810-1A Sspon.03G0035230-2C Sspon.03G0035230-1B

MapMan bin: Lipid metabolism > lipid degradation > sphingolipid degradation > sphingosine-1-phosphate lyase
Identifier: 5.7.5.4
Parent bin: Lipid metabolism > lipid degradation > sphingolipid degradation
